# Polyketide sugar unit biosynthesis - Mixta theicola
KEGG pathway mthi00523
Organism: Mixta theicola (Prokaryotes > Bacteria > Enterobacteria > Mixta)
Projected from a reference pathway through KEGG orthologs, so not all of it need apply to this organism.
Class: Metabolism > Metabolism of terpenoids and polyketides

dTDP-L-Rha biosynthesis, Glc-1P => dTDP-L-Rha (module M00793, complete in this genome):
1) D-Glucose 1-phosphate => dTDP-glucose. dTTP + D-Glucose 1-phosphate <=> Diphosphate + dTDP-glucose (R02328, EC 2.7.7.24). Catalysed by glucose-1-phosphate thymidylyltransferase: rffH_1 (C7M52_01074), rffH_2 (C7M52_03786).
2) dTDP-glucose => dTDP-4-oxo-6-deoxy-D-glucose. dTDP-glucose <=> dTDP-4-oxo-6-deoxy-D-glucose + H2O (R06513, EC 4.2.1.46). Catalysed by dTDP-glucose 4,6-dehydratase: rffG (C7M52_03785).
3) dTDP-4-oxo-6-deoxy-D-glucose <=> dTDP-4-dehydro-beta-L-rhamnose (R06514, EC 5.1.3.13). Catalysed by dTDP-4-dehydrorhamnose 3,5-epimerase: rmlC (C7M52_01073).
4) dTDP-4-dehydro-beta-L-rhamnose => dTDP-L-rhamnose. dTDP-L-rhamnose + NADP+ <=> dTDP-4-dehydro-beta-L-rhamnose + NADPH + H+ (R02777, EC 1.1.1.133). Catalysed by dTDP-4-dehydrorhamnose reductase: rmlD (C7M52_01072).

Compounds on the reference map, across all species:
D-Glucose 1-phosphate; dTDP-4-dehydro-beta-L-rhamnose; dTDP-glucose; dTDP-6-deoxy-beta-L-talose; dTDP-L-rhamnose; dTDP-4-amino-4,6-dideoxy-D-glucose; dTDP-D-glucuronate; dTDP-3,4-dioxo-2,6-dideoxy-D-glucose; dTDP-D-fucose; dTDP-4-dimethylamino-4,6-dideoxy-5-C-methyl-D-allose; dTDP-4-oxo-5-C-methyl-L-rhamnose; dTDP-4-amino-4,6-dideoxy-5-C-methyl-D-allose; dTDP-4-oxo-6-deoxy-D-glucose; dTDP-3-oxo-6-deoxy-D-glucose; dTDP-3-oxo-4,6-dideoxy-D-glucose; dTDP-3-amino-3,4,6-trideoxy-D-glucose; dTDP-D-desosamine; dTDP-6-deoxy-D-allose; dTDP-3-methyl-4-oxo-2,6-dideoxy-L-allose; dTDP-L-mycarose; Maltol; dTDP-L-megosamine; dTDP-L-olivose; dTDP-L-oleandrose; dTDP-4-oxo-2,6-dideoxy-D-glucose; dTDP-3-amino-3,6-dideoxy-D-glucose; dTDP-4-oxo-6-deoxy-D-allose; dTDP-4-oxo-2,6-dideoxy-L-mannose; dTDP-4-oxo-2,6-dideoxy-D-allose; dTDP-D-mycaminose; dTDP-3-amino-2,3,6-trideoxy-4-keto-D-glucose; dTDP-5-dimethyl-L-lyxose; dTDP-3-oxo-2,6-dideoxy-D-glucose; dTDP-2,6-dideoxy-D-kanosamine; dTDP-D-angolosamine; dTDP-4-oxo-2,3,6-trideoxy-D-glucose; dTDP-4-amino-2,3,4,6-tetradeoxy-D-glucose; dTDP-D-forosamine; dTDP-3-methyl-4-oxo-2,6-dideoxy-D-glucose; dTDP-3-amino-3,6-dideoxy-alpha-D-galactopyranose; dTDP-3-dimethylamino-3,6-dideoxy-alpha-D-galactopyranose; dTDP-3-dehydro-6-deoxy-alpha-D-galactopyranose; dTDP-3-acetamido-3,6-dideoxy-alpha-D-galactopyranose; dTDP-alpha-D-fucofuranose; dTDP-3-O-methyl-4-oxo-2,6-dideoxy-L-mannose; dTDP-3-N,N-dimethylamino-2,3,6-trideoxy-4-keto-D-glucose; dTDP-3-N,N-dimethylamino-4-oxo-2,3,6-trideoxy-L-allose; dTDP-4-hydroxyamino-4,6-dideoxy-alpha-D-glucose; dTDP-4-deoxy-4-thio-alpha-D-digitoxose; dTDP-3-O-methyl-beta-L-rhamnose; dTDP-4-oxo-alpha-D-xylose; dTDP-4-oxo-2-deoxy-alpha-D-pentos-2-ene; dTDP-4-oxo-2-deoxy-beta-L-xylose; dTDP-4-amino-2,4-dideoxy-beta-L-xylose; dTDP-4-methylamino-2,4-dideoxy-beta-L-xylose; dTDP-4-ethylamino-3-O-methyl-2,4-dideoxy-L-threo-pentopyranose; dTDP-3-methyl-4-oxo-alpha-D-ribopyranose; dTDP-madurosamine

Modules complete in this genome:
* dTDP-L-Rha biosynthesis, Glc-1P => dTDP-L-Rha (M00793)

Related pathways:
* Novobiocin biosynthesis; Amino sugar and nucleotide sugar metabolism; Streptomycin biosynthesis
